Energy Metabolism in Thermanaerothrix daxensis GNS 1
Subsystem of EMBL GEMs Thermanaerothrix daxensis GNS 1, a genome-scale metabolic model of Thermanaerothrix daxensis GNS 1. It holds 7 reactions and 7 genes.
The model file names no subsystems; reactions are grouped by the subsystem or pathway that their identifiers have in BiGG, VMH, KEGG or MetaCyc, so a group may be only a fragment of its pathway.

1. Quinon:iron(III) oxidoreductase
   2 Fe3+ [extracellular space] + Ubiquinol [cytosol] → 2 Fe2+ [extracellular space] + 2 H+ [extracellular space] + Ubiquinone [cytosol]

2. Flavodoxin : nadp reductase
   2 Flavodoxin reduced + H+ + NADH + 2 NADP+ ⇌ 2 Flavodoxin semi oxidized + NAD+ + 2 NADPH  (cytosol)

3. NADH dehydrogenase
   3 H+ [cytosol] + NADH [cytosol] + Ubiquinone [cytosol] → NAD+ [cytosol] + 2 H+ [extracellular space] + Ubiquinol [cytosol]
   Genes: WP_054522289.1 or WP_054522291.1 or WP_054522348.1 or WP_083461904.1

4. Cytochrome-c oxidase (2 protons translocated) periplasm, EC 1.9.3.1
   4 H+ [cytosol] + 0.5 O2 [cytosol] + 2 Ferrocytochrome C [cytosol] → H2O [cytosol] + 2 H+ [periplasm] + 2 Ferricytochrome c [cytosol]

5. Menaquinone cytochrome oxidoreductase (periplasmic) 3 proton translocated / 2e-
   H+ [cytosol] + Menaquinol 8 [cytosol] + 2 Ferricytochrome c [cytosol] → Menaquinone 8 [cytosol] + 3 H+ [periplasm] + 2 Ferrocytochrome C [cytosol]
   Genes: WP_054522545.1 and WP_054522546.1 and WP_054522547.1

6. Ferredoxin NADH linked hydrogenase
   3 H+ + NADH + Ferredoxin (reduced form 4:2) → 2 H2 + NAD+ + Ferredoxin (oxidized form 4:2)  (cytosol)
   Genes: WP_054522291.1 and WP_054522348.1 and WP_083461904.1

7. Ferredoxin NADPH linked hydrogenase
   2 H2 + NADP+ + Ferredoxin (oxidized form 4:2) ⇌ 3 H+ + NADPH + Ferredoxin (reduced form 4:2)  (cytosol)
   Genes: WP_054522291.1 and WP_054522348.1 and WP_083461904.1